One subsystem of EMBL GEMs Xenorhabdus doucetiae FRM16, a genome-scale metabolic model of Xenorhabdus doucetiae FRM16: 216 reactions and 25 genes (part 2 of 2).
The model file names no subsystems; reactions are grouped by the subsystem or pathway that their identifiers have in BiGG, VMH, KEGG or MetaCyc, so a group may be only a fragment of its pathway.

reaction | equation | compartment | EC | gene rule | PMID
Lysophospholipase L2 (2-acylglycerophosphotidate, n-C16:1) | 2-hexadec-9-enoyl-sn-glycerol 3-phosphate + H2O => Glycerol 3-phosphate + 2 H+ + Hexadecenoate (n-C16:1) | cytosol | - | WP_045968191.1 | -
Lysophospholipase L2 (2-acylglycerophosphotidate, n-C18:0) | 2-octadecanoyl-sn-glycerol 3-phosphate + H2O => Glycerol 3-phosphate + 2 H+ + Octadecanoate (n-C18:0) | cytosol | 3.1.1.5 | WP_045968191.1 | -
Lysophospholipase L2 (2-acylglycerophosphotidate, n-C18:1) | 2-octadec-11-enoyl-sn-glycerol 3-phosphate + H2O => Glycerol 3-phosphate + 2 H+ + Octadecenoate (n-C18:1) | cytosol | - | WP_045968191.1 | -
Lysophospholipase L2 (2-acylglycerophosphoethanolamine, n-C12:0) | 2-Acyl-sn-glycero-3-phosphoethanolamine (n-C12:0) + H2O => Dodecanoate (n-C12:0) + Sn-Glycero-3-phosphoethanolamine + H+ | cytosol | - | WP_045968191.1 | -
Glycerophosphodiester phosphodiesterase (Glycerophosphoethanolamine) | Sn-Glycero-3-phosphoethanolamine + H2O => Ethanolamine + Glycerol 3-phosphate + H+ | cytosol | 3.1.4.46 | WP_045971652.1 or WP_045972902.1 | -
Lysophospholipase L2 (2-acylglycerophosphoethanolamine, n-C14:0) | 2-Acyl-sn-glycero-3-phosphoethanolamine (n-C14:0) + H2O => Sn-Glycero-3-phosphoethanolamine + H+ + Tetradecanoate (n-C14:0) | cytosol | - | WP_045968191.1 | -
Lysophospholipase L2 (2-acylglycerophosphoethanolamine, n-C14:1) | 2-Acyl-sn-glycero-3-phosphoethanolamine (n-C14:1) + H2O => Sn-Glycero-3-phosphoethanolamine + H+ + Tetradecenoate (n-C14:1) | cytosol | - | WP_045968191.1 | -
Lysophospholipase L2 (2-acylglycerophosphoethanolamine, n-C16:0) | 2-Acyl-sn-glycero-3-phosphoethanolamine (n-C16:0) + H2O => Sn-Glycero-3-phosphoethanolamine + H+ + Hexadecanoate (n-C16:0) | cytosol | 3.1.1.5 | WP_045968191.1 | -
Lysophospholipase L2 (2-acylglycerophosphoethanolamine, n-C16:1) | 2-Acyl-sn-glycero-3-phosphoethanolamine (n-C16:1) + H2O => Sn-Glycero-3-phosphoethanolamine + H+ + Hexadecenoate (n-C16:1) | cytosol | - | WP_045968191.1 | -
Lysophospholipase L2 (2-acylglycerophosphoethanolamine, n-C18:0) | 2-Acyl-sn-glycero-3-phosphoethanolamine (n-C18:0) + H2O => Sn-Glycero-3-phosphoethanolamine + H+ + Octadecanoate (n-C18:0) | cytosol | 3.1.1.5 | WP_045968191.1 | -
Lysophospholipase L2 (2-acylglycerophosphoethanolamine, n-C18:1) | 2-Acyl-sn-glycero-3-phosphoethanolamine (n-C18:1) + H2O => Sn-Glycero-3-phosphoethanolamine + H+ + Octadecenoate (n-C18:1) | cytosol | - | WP_045968191.1 | -
Lysophospholipase L2 (2-acylglycerophosphoglycerol, n-C12:0) | 2-Acyl-sn-glycero-3-phosphoglycerol (n-C12:0) + H2O => Dodecanoate (n-C12:0) + Glycerophosphoglycerol + H+ | cytosol | - | WP_045968191.1 | -
Glycerophosphodiester phosphodiesterase (Glycerophosphoglycerol) | Glycerophosphoglycerol + H2O => Glycerol + Glycerol 3-phosphate + H+ | cytosol | 3.1.4.46 | WP_045971652.1 or WP_045972902.1 | -
Lysophospholipase L2 (2-acylglycerophosphoglycerol, n-C14:0) | 2-Acyl-sn-glycero-3-phosphoglycerol (n-C14:0) + H2O => Glycerophosphoglycerol + H+ + Tetradecanoate (n-C14:0) | cytosol | - | WP_045968191.1 | -
Lysophospholipase L2 (2-acylglycerophosphoglycerol, n-C14:1) | 2-Acyl-sn-glycero-3-phosphoglycerol (n-C14:1) + H2O => Glycerophosphoglycerol + H+ + Tetradecenoate (n-C14:1) | cytosol | - | WP_045968191.1 | -
Lysophospholipase L2 (2-acylglycerophosphoglycerol, n-C16:0) | 2-Acyl-sn-glycero-3-phosphoglycerol (n-C16:0) + H2O => Glycerophosphoglycerol + H+ + Hexadecanoate (n-C16:0) | cytosol | - | WP_045968191.1 | -
Lysophospholipase L2 (2-acylglycerophosphoglycerol, n-C16:1) | 2-Acyl-sn-glycero-3-phosphoglycerol (n-C16:1) + H2O => Glycerophosphoglycerol + H+ + Hexadecenoate (n-C16:1) | cytosol | - | WP_045968191.1 | -
Lysophospholipase L2 (2-acylglycerophosphoglycerol, n-C18:0) | 2-Acyl-sn-glycero-3-phosphoglycerol (n-C18:0) + H2O => Glycerophosphoglycerol + H+ + Octadecanoate (n-C18:0) | cytosol | - | WP_045968191.1 | -
Lysophospholipase L2 (2-acylglycerophosphoglycerol, n-C18:1) | 2-Acyl-sn-glycero-3-phosphoglycerol (n-C18:1) + H2O => Glycerophosphoglycerol + H+ + Octadecenoate (n-C18:1) | cytosol | - | WP_045968191.1 | -
Phosphatidylglycerol phosphate phosphatase (periplasm, n-C14:0) | H2O + Phosphatidylglycerophosphate (didodecanoyl, n-C12:0) => Phosphatidylglycerol (didodecanoyl, n-C12:0) + Phosphate | periplasm | 3.1.3.27 | WP_045968884.1 | -
Cardiolipin synthase (periplasmic, n-C12:0) | 2 Phosphatidylglycerol (didodecanoyl, n-C12:0) <=> Cardiolipin (tetradodecanoyl, n-C12:0) + Glycerol | periplasm | - | WP_045970926.1 | -
Cardiolipin hydrolase (periplasm, n-C12:0) | Cardiolipin (tetradodecanoyl, n-C12:0) + H2O => H+ + 1,2-didodecanoyl-sn-glycerol 3-phosphate + Phosphatidylglycerol (didodecanoyl, n-C12:0) | periplasm | - | - | -
Phospholipase A1 (phosphatidate, n-C12:0) (periplasm) | H2O + 1,2-didodecanoyl-sn-glycerol 3-phosphate => 2-dodecanoyl-sn-glycerol 3-phosphate + Dodecanoate (n-C12:0) | periplasm | 3.1.1.32 | WP_071827234.1 | -
Phospholipase A2 (phosphatidate, n-C12:0) (periplasm) | H2O + 1,2-didodecanoyl-sn-glycerol 3-phosphate => 1-dodecanoyl-sn-glycerol 3-phosphate + Dodecanoate (n-C12:0) + H+ | periplasm | 3.1.1.4 | WP_071827234.1 | -
Lysophospholipase L1 (2-acylglycerophosphotidate, n-C12:0) (periplasm) | 1-dodecanoyl-sn-glycerol 3-phosphate + H2O => Dodecanoate (n-C12:0) + Glycerol 3-phosphate + H+ | periplasm | 3.1.1.5 | WP_045973324.1 | -
Phospholipase A1 (phosphatidylglycerol, n-C12:0) (periplasm) | H2O + Phosphatidylglycerol (didodecanoyl, n-C12:0) => 2-Acyl-sn-glycero-3-phosphoglycerol (n-C12:0) + Dodecanoate (n-C12:0) + H+ | periplasm | - | WP_071827234.1 | -
Phospholipase A2 (phosphatidylglycerol, n-C12:0) (periplasm) | H2O + Phosphatidylglycerol (didodecanoyl, n-C12:0) => 1-Acyl-sn-glycero-3-phosphoglycerol (n-C12:0) + Dodecanoate (n-C12:0) + H+ | periplasm | - | WP_071827234.1 | -
Lysophospholipase L1 (2-acylglycerophosphoglycerol, n-C12:0) (periplasm) | 1-Acyl-sn-glycero-3-phosphoglycerol (n-C12:0) + H2O => Dodecanoate (n-C12:0) + Glycerophosphoglycerol + H+ | periplasm | - | WP_045973324.1 | -
Glycerophosphodiester phosphodiesterase (Glycerophosphoglycerol) | Glycerophosphoglycerol + H2O => Glycerol + Glycerol 3-phosphate + H+ | periplasm | 3.1.4.46 | WP_045972902.1 | -
Cardiolipin synthase (periplasmic, n-C14:0) | 2 Phosphatidylglycerol (ditetradecanoyl, n-C14:0) <=> Cardiolipin (tetratetradecanoyl, n-C14:0) + Glycerol | periplasm | - | WP_045970926.1 | -
Cardiolipin hydrolase (periplasm, n-C14:0) | Cardiolipin (tetratetradecanoyl, n-C14:0) + H2O => H+ + 1,2-ditetradecanoyl-sn-glycerol 3-phosphate + Phosphatidylglycerol (ditetradecanoyl, n-C14:0) | periplasm | - | - | -
Phospholipase A1 (phosphatidate, n-C14:0) (periplasm) | H2O + 1,2-ditetradecanoyl-sn-glycerol 3-phosphate => 2-tetradecanoyl-sn-glycerol 3-phosphate + Tetradecanoate (n-C14:0) | periplasm | 3.1.1.32 | WP_071827234.1 | -
Phospholipase A2 (phosphatidate, n-C14:0) (periplasm) | H2O + 1,2-ditetradecanoyl-sn-glycerol 3-phosphate => 1-tetradecanoyl-sn-glycerol 3-phosphate + H+ + Tetradecanoate (n-C14:0) | periplasm | 3.1.1.4 | WP_071827234.1 | -
Lysophospholipase L1 (2-acylglycerophosphotidate, n-C14:0) (periplasm) | 1-tetradecanoyl-sn-glycerol 3-phosphate + H2O => Glycerol 3-phosphate + H+ + Tetradecanoate (n-C14:0) | periplasm | 3.1.1.5 | WP_045973324.1 | -
Phospholipase A1 (phosphatidylglycerol, n-C14:0) (periplasm) | H2O + Phosphatidylglycerol (ditetradecanoyl, n-C14:0) => 2-Acyl-sn-glycero-3-phosphoglycerol (n-C14:0) + H+ + Tetradecanoate (n-C14:0) | periplasm | - | WP_071827234.1 | -
Phospholipase A2 (phosphatidylglycerol, n-C14:0) (periplasm) | H2O + Phosphatidylglycerol (ditetradecanoyl, n-C14:0) => 1-Acyl-sn-glycero-3-phosphoglycerol (n-C14:0) + H+ + Tetradecanoate (n-C14:0) | periplasm | - | WP_071827234.1 | -
Lysophospholipase L1 (2-acylglycerophosphoglycerol, n-C14:0) (periplasm) | 1-Acyl-sn-glycero-3-phosphoglycerol (n-C14:0) + H2O => Glycerophosphoglycerol + H+ + Tetradecanoate (n-C14:0) | periplasm | - | WP_045973324.1 | -
Cardiolipin synthase (periplasmic, n-C14:1) | 2 Phosphatidylglycerol (ditetradec-7-enoyl, n-C14:1) <=> Cardiolipin (tetratetradec-7-enoyl, n-C14:1) + Glycerol | periplasm | - | WP_045970926.1 | -
Cardiolipin hydrolase (periplasm, n-C14:1) | Cardiolipin (tetratetradec-7-enoyl, n-C14:1) + H2O => H+ + 1,2-ditetradec-7-enoyl-sn-glycerol 3-phosphate + Phosphatidylglycerol (ditetradec-7-enoyl, n-C14:1) | periplasm | - | - | -
Phospholipase A1 (phosphatidate, n-C14:1) (periplasm) | H2O + 1,2-ditetradec-7-enoyl-sn-glycerol 3-phosphate => 2-tetradec-7-enoyl-sn-glycerol 3-phosphate + Tetradecenoate (n-C14:1) | periplasm | 3.1.1.32 | WP_071827234.1 | -
Phospholipase A2 (phosphatidate, n-C14:1) (periplasm) | H2O + 1,2-ditetradec-7-enoyl-sn-glycerol 3-phosphate => 1-tetradec-7-enoyl-sn-glycerol 3-phosphate + H+ + Tetradecenoate (n-C14:1) | periplasm | 3.1.1.4 | WP_071827234.1 | -
Lysophospholipase L1 (2-acylglycerophosphotidate, n-C14:1) (periplasm) | 1-tetradec-7-enoyl-sn-glycerol 3-phosphate + H2O => Glycerol 3-phosphate + H+ + Tetradecenoate (n-C14:1) | periplasm | 3.1.1.5 | WP_045973324.1 | -
Phospholipase A1 (phosphatidylglycerol, n-C14:1) (periplasm) | H2O + Phosphatidylglycerol (ditetradec-7-enoyl, n-C14:1) => 2-Acyl-sn-glycero-3-phosphoglycerol (n-C14:1) + H+ + Tetradecenoate (n-C14:1) | periplasm | - | WP_071827234.1 | -
Phospholipase A2 (phosphatidylglycerol, n-C14:1) (periplasm) | H2O + Phosphatidylglycerol (ditetradec-7-enoyl, n-C14:1) => 1-Acyl-sn-glycero-3-phosphoglycerol (n-C14:1) + H+ + Tetradecenoate (n-C14:1) | periplasm | - | WP_071827234.1 | -
Lysophospholipase L1 (2-acylglycerophosphoglycerol, n-C14:1) (periplasm) | 1-Acyl-sn-glycero-3-phosphoglycerol (n-C14:1) + H2O => Glycerophosphoglycerol + H+ + Tetradecenoate (n-C14:1) | periplasm | - | WP_045973324.1 | -
Cardiolipin synthase (periplasmic, n-C16:0) | 2 Phosphatidylglycerol (dihexadecanoyl, n-C16:0) <=> Cardiolipin (tetrahexadecanoyl, n-C16:0) + Glycerol | periplasm | - | WP_045970926.1 | -
Cardiolipin hydrolase (periplasm, n-C16:0) | Cardiolipin (tetrahexadecanoyl, n-C16:0) + H2O => H+ + 1,2-dihexadecanoyl-sn-glycerol 3-phosphate + Phosphatidylglycerol (dihexadecanoyl, n-C16:0) | periplasm | - | - | -
Phospholipase A1 (phosphatidate, n-C16:0) (periplasm) | H2O + 1,2-dihexadecanoyl-sn-glycerol 3-phosphate => 2-hexadecanoyl-sn-glycerol 3-phosphate + Hexadecanoate (n-C16:0) | periplasm | 3.1.1.32 | WP_071827234.1 | -
Phospholipase A2 (phosphatidate, n-C16:0) (periplasm) | H2O + 1,2-dihexadecanoyl-sn-glycerol 3-phosphate => 1-hexadecanoyl-sn-glycerol 3-phosphate + H+ + Hexadecanoate (n-C16:0) | periplasm | 3.1.1.4 | WP_071827234.1 | -
Lysophospholipase L1 (2-acylglycerophosphotidate, n-C16:0) (periplasm) | 1-hexadecanoyl-sn-glycerol 3-phosphate + H2O => Glycerol 3-phosphate + H+ + Hexadecanoate (n-C16:0) | periplasm | 3.1.1.5 | WP_045973324.1 | -
Phospholipase A1 (phosphatidylglycerol, n-C16:0) (periplasm) | H2O + Phosphatidylglycerol (dihexadecanoyl, n-C16:0) => 2-Acyl-sn-glycero-3-phosphoglycerol (n-C16:0) + H+ + Hexadecanoate (n-C16:0) | periplasm | - | WP_071827234.1 | -
Phospholipase A2 (phosphatidylglycerol, n-C16:0) (periplasm) | H2O + Phosphatidylglycerol (dihexadecanoyl, n-C16:0) => 1-Acyl-sn-glycero-3-phosphoglycerol (n-C16:0) + H+ + Hexadecanoate (n-C16:0) | periplasm | - | WP_071827234.1 | -
Lysophospholipase L1 (2-acylglycerophosphoglycerol, n-C16:0) (periplasm) | 1-Acyl-sn-glycero-3-phosphoglycerol (n-C16:0) + H2O => Glycerophosphoglycerol + H+ + Hexadecanoate (n-C16:0) | periplasm | - | WP_045973324.1 | -
Cardiolipin synthase (periplasmic, n-C16:1) | 2 Phosphatidylglycerol (dihexadec-9-enoyl, n-C16:1) <=> Cardiolipin (tetrahexadec-9-enoyl, n-C16:1) + Glycerol | periplasm | - | WP_045970926.1 | -
Cardiolipin hydrolase (periplasm, n-C16:1) | Cardiolipin (tetrahexadec-9-enoyl, n-C16:1) + H2O => H+ + 1,2-dihexadec-9-enoyl-sn-glycerol 3-phosphate + Phosphatidylglycerol (dihexadec-9-enoyl, n-C16:1) | periplasm | - | - | -
Phospholipase A1 (phosphatidate, n-C16:1) (periplasm) | H2O + 1,2-dihexadec-9-enoyl-sn-glycerol 3-phosphate => 2-hexadec-9-enoyl-sn-glycerol 3-phosphate + Hexadecenoate (n-C16:1) | periplasm | - | WP_071827234.1 | -
Phospholipase A2 (phosphatidate, n-C16:1) (periplasm) | H2O + 1,2-dihexadec-9-enoyl-sn-glycerol 3-phosphate => 1-hexadec-9-enoyl-sn-glycerol 3-phosphate + H+ + Hexadecenoate (n-C16:1) | periplasm | - | WP_071827234.1 | -
Lysophospholipase L1 (2-acylglycerophosphotidate, n-C16:1) (periplasm) | 1-hexadec-9-enoyl-sn-glycerol 3-phosphate + H2O => Glycerol 3-phosphate + H+ + Hexadecenoate (n-C16:1) | periplasm | - | WP_045973324.1 | -
Phospholipase A1 (phosphatidylglycerol, n-C16:1) (periplasm) | H2O + Phosphatidylglycerol (dihexadec-9-enoyl, n-C16:1) => 2-Acyl-sn-glycero-3-phosphoglycerol (n-C16:1) + H+ + Hexadecenoate (n-C16:1) | periplasm | - | WP_071827234.1 | -
Phospholipase A2 (phosphatidylglycerol, n-C16:1) (periplasm) | H2O + Phosphatidylglycerol (dihexadec-9-enoyl, n-C16:1) => 1-Acyl-sn-glycero-3-phosphoglycerol (n-C16:1) + H+ + Hexadecenoate (n-C16:1) | periplasm | - | WP_071827234.1 | -
Lysophospholipase L1 (2-acylglycerophosphoglycerol, n-C16:1) (periplasm) | 1-Acyl-sn-glycero-3-phosphoglycerol (n-C16:1) + H2O => Glycerophosphoglycerol + H+ + Hexadecenoate (n-C16:1) | periplasm | - | WP_045973324.1 | -
Cardiolipin synthase (periplasmic, n-C18:0) | 2 Phosphatidylglycerol (dioctadecanoyl, n-C18:0) <=> Cardiolipin (tetraoctadecanoyl, n-C18:0) + Glycerol | periplasm | - | WP_045970926.1 | -
Cardiolipin hydrolase (periplasm, n-C18:0) | Cardiolipin (tetraoctadecanoyl, n-C18:0) + H2O => H+ + 1,2-dioctadecanoyl-sn-glycerol 3-phosphate + Phosphatidylglycerol (dioctadecanoyl, n-C18:0) | periplasm | - | - | -
Phospholipase A1 (phosphatidate, n-C18:0) (periplasm) | H2O + 1,2-dioctadecanoyl-sn-glycerol 3-phosphate => 2-octadecanoyl-sn-glycerol 3-phosphate + Octadecanoate (n-C18:0) | periplasm | 3.1.1.32 | WP_071827234.1 | -
Phospholipase A2 (phosphatidate, n-C18:0) (periplasm) | H2O + 1,2-dioctadecanoyl-sn-glycerol 3-phosphate => 1-octadecanoyl-sn-glycerol 3-phosphate + H+ + Octadecanoate (n-C18:0) | periplasm | 3.1.1.4 | WP_071827234.1 | -
Lysophospholipase L1 (2-acylglycerophosphotidate, n-C18:0) (periplasm) | 1-octadecanoyl-sn-glycerol 3-phosphate + H2O => Glycerol 3-phosphate + H+ + Octadecanoate (n-C18:0) | periplasm | 3.1.1.5 | WP_045973324.1 | -
Phospholipase A1 (phosphatidylglycerol, n-C18:0) (periplasm) | H2O + Phosphatidylglycerol (dioctadecanoyl, n-C18:0) => 2-Acyl-sn-glycero-3-phosphoglycerol (n-C18:0) + H+ + Octadecanoate (n-C18:0) | periplasm | - | WP_071827234.1 | -
Phospholipase A2 (phosphatidylglycerol, n-C18:0) (periplasm) | H2O + Phosphatidylglycerol (dioctadecanoyl, n-C18:0) => 1-Acyl-sn-glycero-3-phosphoglycerol (n-C18:0) + H+ + Octadecanoate (n-C18:0) | periplasm | - | WP_071827234.1 | -
Lysophospholipase L1 (2-acylglycerophosphoglycerol, n-C18:0) (periplasm) | 1-Acyl-sn-glycero-3-phosphoglycerol (n-C18:0) + H2O => Glycerophosphoglycerol + H+ + Octadecanoate (n-C18:0) | periplasm | - | WP_045973324.1 | -
Cardiolipin synthase (periplasmic, n-C18:1) | 2 Phosphatidylglycerol (dioctadec-11-enoyl, n-C18:1) <=> Cardiolipin (tetraoctadec-11-enoyl, n-C18:1) + Glycerol | periplasm | - | WP_045970926.1 | -
Cardiolipin hydrolase (periplasm, n-C18:1) | Cardiolipin (tetraoctadec-11-enoyl, n-C18:1) + H2O => H+ + 1,2-dioctadec-11-enoyl-sn-glycerol 3-phosphate + Phosphatidylglycerol (dioctadec-11-enoyl, n-C18:1) | periplasm | - | - | -
Phospholipase A1 (phosphatidate, n-C18:1) (periplasm) | H2O + 1,2-dioctadec-11-enoyl-sn-glycerol 3-phosphate => 2-octadec-11-enoyl-sn-glycerol 3-phosphate + Octadecenoate (n-C18:1) | periplasm | - | WP_071827234.1 | -
Phospholipase A2 (phosphatidate, n-C18:1) (periplasm) | H2O + 1,2-dioctadec-11-enoyl-sn-glycerol 3-phosphate => 1-octadec-11-enoyl-sn-glycerol 3-phosphate + H+ + Octadecenoate (n-C18:1) | periplasm | - | WP_071827234.1 | -
Lysophospholipase L1 (2-acylglycerophosphotidate, n-C18:1) (periplasm) | 1-octadec-11-enoyl-sn-glycerol 3-phosphate + H2O => Glycerol 3-phosphate + H+ + Octadecenoate (n-C18:1) | periplasm | - | WP_045973324.1 | -
Phospholipase A1 (phosphatidylglycerol, n-C18:1) (periplasm) | H2O + Phosphatidylglycerol (dioctadec-11-enoyl, n-C18:1) => 2-Acyl-sn-glycero-3-phosphoglycerol (n-C18:1) + H+ + Octadecenoate (n-C18:1) | periplasm | - | WP_071827234.1 | -
Phospholipase A2 (phosphatidylglycerol, n-C18:1) (periplasm) | H2O + Phosphatidylglycerol (dioctadec-11-enoyl, n-C18:1) => 1-Acyl-sn-glycero-3-phosphoglycerol (n-C18:1) + H+ + Octadecenoate (n-C18:1) | periplasm | - | WP_071827234.1 | -
Lysophospholipase L1 (2-acylglycerophosphoglycerol, n-C18:1) (periplasm) | 1-Acyl-sn-glycero-3-phosphoglycerol (n-C18:1) + H2O => Glycerophosphoglycerol + H+ + Octadecenoate (n-C18:1) | periplasm | - | WP_045973324.1 | -
Phosphatidylglycerol phosphate phosphatase (periplasm, n-C14:0) | H2O + Phosphatidylglycerophosphate (ditetradecanoyl, n-C14:0) => Phosphatidylglycerol (ditetradecanoyl, n-C14:0) + Phosphate | periplasm | - | WP_045968884.1 | -
Phosphatidylglycerol phosphate phosphatase (periplasm, n-C14:1) | H2O + Phosphatidylglycerophosphate (ditetradec-7-enoyl, n-C14:1) => Phosphatidylglycerol (ditetradec-7-enoyl, n-C14:1) + Phosphate | periplasm | - | WP_045968884.1 | -
Phosphatidylglycerol phosphate phosphatase (periplasm, n-C16:0) | H2O + Phosphatidylglycerophosphate (dihexadecanoyl, n-C16:0) => Phosphatidylglycerol (dihexadecanoyl, n-C16:0) + Phosphate | periplasm | 3.1.3.27 | WP_045968884.1 | -
Phosphatidylglycerol phosphate phosphatase (periplasm, n-C16:1) | H2O + Phosphatidylglycerophosphate (dihexadec-9-enoyl, n-C16:1) => Phosphatidylglycerol (dihexadec-9-enoyl, n-C16:1) + Phosphate | periplasm | 3.1.3.27 | WP_045968884.1 | -
Phosphatidylglycerol phosphate phosphatase (periplasm, n-C18:0) | H2O + Phosphatidylglycerophosphate (dioctadecanoyl, n-C18:0) => Phosphatidylglycerol (dioctadecanoyl, n-C18:0) + Phosphate | periplasm | 3.1.3.27 | WP_045968884.1 | -
Phosphatidylglycerol phosphate phosphatase (periplasm, n-C18:1) | H2O + Phosphatidylglycerophosphate (dioctadec-11-enoyl, n-C18:1) => Phosphatidylglycerol (dioctadec-11-enoyl, n-C18:1) + Phosphate | periplasm | 3.1.3.27 | WP_045968884.1 | -
Phospholipase A1 (phosphatidylethanolamine, n-C12:0) (periplasm) | H2O + Phosphatidylethanolamine (didodecanoyl, n-C12:0) => 2-Acyl-sn-glycero-3-phosphoethanolamine (n-C12:0) + Dodecanoate (n-C12:0) + H+ | periplasm | - | WP_071827234.1 | -
Phospholipase A1 (phosphatidylethanolamine, n-C14:0) (periplasm) | H2O + Phosphatidylethanolamine (ditetradecanoyl, n-C14:0) => 2-Acyl-sn-glycero-3-phosphoethanolamine (n-C14:0) + H+ + Tetradecanoate (n-C14:0) | periplasm | - | WP_071827234.1 | -
Phospholipase A1 (phosphatidylethanolamine, n-C14:1) (periplasm) | H2O + Phosphatidylethanolamine (ditetradec-7-enoyl, n-C14:1) => 2-Acyl-sn-glycero-3-phosphoethanolamine (n-C14:1) + H+ + Tetradecenoate (n-C14:1) | periplasm | - | WP_071827234.1 | -
Phospholipase A1 (phosphatidylethanolamine, n-C16:0) (periplasm) | H2O + Phosphatidylethanolamine (dihexadecanoyl, n-C16:0) => 2-Acyl-sn-glycero-3-phosphoethanolamine (n-C16:0) + H+ + Hexadecanoate (n-C16:0) | periplasm | 3.1.1.32 | WP_071827234.1 | -
Phospholipase A1 (phosphatidylethanolamine, n-C16:1) (periplasm) | H2O + Phosphatidylethanolamine (dihexadec-9enoyl, n-C16:1) => 2-Acyl-sn-glycero-3-phosphoethanolamine (n-C16:1) + H+ + Hexadecenoate (n-C16:1) | periplasm | - | WP_071827234.1 | -
Phospholipase A1 (phosphatidylethanolamine, n-C18:0) (periplasm) | H2O + Phosphatidylethanolamine (dioctadecanoyl, n-C18:0) => 2-Acyl-sn-glycero-3-phosphoethanolamine (n-C18:0) + H+ + Octadecanoate (n-C18:0) | periplasm | 3.1.1.32 | WP_071827234.1 | -
Phospholipase A1 (phosphatidylethanolamine, n-C18:1) (periplasm) | H2O + Phosphatidylethanolamine (dioctadec-11-enoyl, n-C18:1) => 2-Acyl-sn-glycero-3-phosphoethanolamine (n-C18:1) + H+ + Octadecenoate (n-C18:1) | periplasm | - | WP_071827234.1 | -
Phospholipase A2 (phosphatidylethanolamine, n-C12:0) (periplasm) | H2O + Phosphatidylethanolamine (didodecanoyl, n-C12:0) => 1-Acyl-sn-glycero-3-phosphoethanolamine (n-C12:0) + Dodecanoate (n-C12:0) + H+ | periplasm | - | WP_071827234.1 | -
Lysophospholipase L1 (2-acylglycerophosphoethanolamine, n-C12:0) (periplasm) | 1-Acyl-sn-glycero-3-phosphoethanolamine (n-C12:0) + H2O => Dodecanoate (n-C12:0) + Sn-Glycero-3-phosphoethanolamine + H+ | periplasm | - | WP_045973324.1 | -
Glycerophosphodiester phosphodiesterase (Glycerophosphoethanolamine) | Sn-Glycero-3-phosphoethanolamine + H2O => Ethanolamine + Glycerol 3-phosphate + H+ | periplasm | 3.1.4.46 | WP_045972902.1 | -
Phospholipase A2 (phosphatidylethanolamine, n-C14:0) (periplasm) | H2O + Phosphatidylethanolamine (ditetradecanoyl, n-C14:0) => 1-Acyl-sn-glycero-3-phosphoethanolamine (n-C14:0) + H+ + Tetradecanoate (n-C14:0) | periplasm | - | WP_071827234.1 | -
Lysophospholipase L1 (2-acylglycerophosphoethanolamine, n-C14:0) (periplasm) | 1-Acyl-sn-glycero-3-phosphoethanolamine (n-C14:0) + H2O => Sn-Glycero-3-phosphoethanolamine + H+ + Tetradecanoate (n-C14:0) | periplasm | - | WP_045973324.1 | -
Phospholipase A2 (phosphatidylethanolamine, n-C14:1) (periplasm) | H2O + Phosphatidylethanolamine (ditetradec-7-enoyl, n-C14:1) => 1-Acyl-sn-glycero-3-phosphoethanolamine (n-C14:1) + H+ + Tetradecenoate (n-C14:1) | periplasm | - | WP_071827234.1 | -
Lysophospholipase L1 (2-acylglycerophosphoethanolamine, n-C14:1) (periplasm) | 1-Acyl-sn-glycero-3-phosphoethanolamine (n-C14:1) + H2O => Sn-Glycero-3-phosphoethanolamine + H+ + Tetradecenoate (n-C14:1) | periplasm | - | WP_045973324.1 | -
Phospholipase A2 (phosphatidylethanolamine, n-C16:0) (periplasm) | H2O + Phosphatidylethanolamine (dihexadecanoyl, n-C16:0) => 1-Acyl-sn-glycero-3-phosphoethanolamine (n-C16:0) + H+ + Hexadecanoate (n-C16:0) | periplasm | - | WP_071827234.1 | -
Lysophospholipase L1 (2-acylglycerophosphoethanolamine, n-C16:0) (periplasm) | 1-Acyl-sn-glycero-3-phosphoethanolamine (n-C16:0) + H2O => Sn-Glycero-3-phosphoethanolamine + H+ + Hexadecanoate (n-C16:0) | periplasm | - | WP_045973324.1 | -
Phospholipase A2 (phosphatidylethanolamine, n-C16:1) (periplasm) | H2O + Phosphatidylethanolamine (dihexadec-9enoyl, n-C16:1) => 1-Acyl-sn-glycero-3-phosphoethanolamine (n-C16:1) + H+ + Hexadecenoate (n-C16:1) | periplasm | - | WP_071827234.1 | -
Lysophospholipase L1 (2-acylglycerophosphoethanolamine, n-C16:1) (periplasm) | 1-Acyl-sn-glycero-3-phosphoethanolamine (n-C16:1) + H2O => Sn-Glycero-3-phosphoethanolamine + H+ + Hexadecenoate (n-C16:1) | periplasm | - | WP_045973324.1 | -
Phospholipase A2 (phosphatidylethanolamine, n-C18:0) (periplasm) | H2O + Phosphatidylethanolamine (dioctadecanoyl, n-C18:0) => 1-Acyl-sn-glycero-3-phosphoethanolamine (n-C18:0) + H+ + Octadecanoate (n-C18:0) | periplasm | - | WP_071827234.1 | -
Lysophospholipase L1 (2-acylglycerophosphoethanolamine, n-C18:0) (periplasm) | 1-Acyl-sn-glycero-3-phosphoethanolamine (n-C18:0) + H2O => Sn-Glycero-3-phosphoethanolamine + H+ + Octadecanoate (n-C18:0) | periplasm | - | WP_045973324.1 | -
Phospholipase A2 (phosphatidylethanolamine, n-C18:1) (periplasm) | H2O + Phosphatidylethanolamine (dioctadec-11-enoyl, n-C18:1) => 1-Acyl-sn-glycero-3-phosphoethanolamine (n-C18:1) + H+ + Octadecenoate (n-C18:1) | periplasm | - | WP_071827234.1 | -
Lysophospholipase L1 (2-acylglycerophosphoethanolamine, n-C18:1) (periplasm) | 1-Acyl-sn-glycero-3-phosphoethanolamine (n-C18:1) + H2O => Sn-Glycero-3-phosphoethanolamine + H+ + Octadecenoate (n-C18:1) | periplasm | - | WP_045973324.1 | -

Subsystem: Glycerophospholipid metabolism